Organism: Alistipes dispar. Proteins placed by automatic annotation (unreviewed entries).

Sub-pathway: XMP from IMP
Step 1 of 1: IMP dehydrogenase (EC 1.1.1.205). Genes: guaB (A5CPEGH6_02790, A0A4Y1WXD7)
  IMP + NAD(+) + H2O = XMP + NADH + H(+) [RHEA:11708]

Pathway: XMP biosynthesis via de novo pathway (purine metabolism) in Alistipes dispar.
